Organism: Marchantia polymorpha
Source: MapMan bin assignment (MapMan store resource 538)

Protein kinase (1):
mapoly0081s0060

SNARE vesicle fusion complex (3):
mapoly0001s0062, mapoly0008s0223, mapoly0014s0021

Assembly protein (2):
mapoly0053s0089, mapoly0121s0003

Maturation factor (1):
mapoly0023s0068

Phragmoplastin (2):
mapoly0132s0051, mapoly0014s0125

Phragmoplastin-interacting factor (1):
mapoly0121s0015

MapMan bin: Cell division > cytokinesis > cell-plate formation
Identifier: 13.4.2
Parent bin: Cell division > cytokinesis
Child terms with annotated genes: Cell division > cytokinesis > cell-plate formation > protein kinase (alpha-AURORA/AUR) (1); Cell division > cytokinesis > cell-plate formation > SNARE cell-plate vesicle fusion complex (3); Cell division > cytokinesis > cell-plate formation > cell-plate-SNARE assembly protein (SEC11/KEULE) (2); Cell division > cytokinesis > cell-plate formation > cell plate maturation factor (AIR9) (1); Cell division > cytokinesis > cell-plate formation > phragmoplastin (DRP1) (2); Cell division > cytokinesis > cell-plate formation > phragmoplastin-interacting factor (PHIP1) (1)
